Selenocompound metabolism - Erwinia amylovora ATCC 49946
KEGG pathway eay00450
Organism: Erwinia amylovora ATCC 49946 (Prokaryotes > Bacteria > Enterobacteria > Erwinia)
Projected from a reference pathway through KEGG orthologs, so not all of it need apply to this organism.
Class: Metabolism > Metabolism of other amino acids

[Reactions]
* L-Selenocysteine => L-Alanine + Hydrogen selenide. L-Selenocysteine + Reduced acceptor <=> Hydrogen selenide + L-Alanine + Acceptor (R03599, EC 4.4.1.16). Catalysed by cysteine desulfurase / selenocysteine lyase: sufS (EAM_1654).
* L-Seryl-tRNA(Sec) + Selenophosphoric acid => L-Selenocysteinyl-tRNA(Sec). L-Seryl-tRNA(Sec) + Selenophosphoric acid <=> L-Selenocysteinyl-tRNA(Sec) + Orthophosphate (R08219, EC 2.9.1.1). Catalysed by L-seryl-tRNA(Ser) seleniumtransferase: EAM_0475.
* Selenate => Adenylyl selenate. ATP + Selenate <=> Diphosphate + Adenylyl selenate (R04929, EC 2.7.7.4). Catalysed by sulfate adenylyltransferase subunit 1: cysN (EAM_2689); sulfate adenylyltransferase subunit 2: cysD (EAM_2690).
* L-Selenocysteine => L-Selenocystathionine. O-Phosphorylhomoserine + L-Selenocysteine <=> L-Selenocystathionine + Orthophosphate (R04944, EC 2.5.1.48). Catalysed by cystathionine gamma-synthase: metB (EAM_0133).
* L-Selenocystathionine => Selenohomocysteine. L-Selenocystathionine + H2O <=> Selenohomocysteine + Ammonia + Pyruvate (R04941, EC 4.4.1.13). Catalysed by cysteine-S-conjugate beta-lyase: metC (EAM_2957); cysteine-S-conjugate beta-lyase: EAM_2016.
* Selenohomocysteine => L-Selenomethionine. Selenohomocysteine + 5-Methyltetrahydropteroyltri-L-glutamate <=> L-Selenomethionine + Tetrahydropteroyltri-L-glutamate (R09365, EC 2.1.1.14). Catalysed by 5-methyltetrahydropteroyltriglutamate--homocysteine methyltransferase: metE (EAM_0198).
* L-Selenomethionine => Methaneselenol. L-Selenomethionine + H2O <=> Methaneselenol + Ammonia + 2-Oxobutanoate (R04770, EC 4.4.1.11). Catalysed by methionine-gamma-lyase: EAM_0782.
* L-Selenomethionine => Selenomethionyl-tRNA(Met). ATP + L-Selenomethionine + tRNA(Met) <=> AMP + Diphosphate + Selenomethionyl-tRNA(Met) (R04773, EC 6.1.1.10). Catalysed by methionyl-tRNA synthetase: metG (EAM_2199).
* L-Selenocysteine => L-Selenocystathionine. O-Succinyl-L-homoserine + L-Selenocysteine <=> L-Selenocystathionine + Succinate (R04946, EC 2.5.1.48). Catalysed by cystathionine gamma-synthase: metB.
* Selenite => Hydrogen selenide. Hydrogen selenide + 3 NADP+ + 3 H2O <=> Selenite + 3 NADPH + 5 H+ (R03596, EC 1.8.1.9). Catalysed by thioredoxin reductase (NADPH): trxB (EAM_1327).
* Methylselenic acid => Methaneselenol. 2 NADPH + 2 H+ + Methylselenic acid <=> 2 NADP+ + 2 H2O + Methaneselenol (R09372, EC 1.8.1.9). Catalysed by thioredoxin reductase (NADPH): trxB.

[Compounds on the reference map, across all species]
Protein; L-Alanine; Hydrogen selenide; Dimethyl selenide; Selenophosphoric acid; L-Selenomethionine; Selenomethionyl-tRNA(Met); Selenite; Adenylyl selenate; L-Selenocysteine; Se-Methyl-L-selenocysteine; Se-Methylselenomethionine; gamma-Glutamyl-Se-methylselenocysteine; Selenate; Selenohomocysteine; L-Selenocystathionine; Methaneselenol; L-Seryl-tRNA(Sec); L-Selenocysteinyl-tRNA(Sec); O-Phosphoseryl-tRNA(Sec); Selenodiglutathione; Glutathioselenol; Trimethylselenonium; 1-Methylseleno-N-acetyl-D-galactosamine; Methylselenic acid; Methylselenopyruvate; Methylselenocysteine Se-oxide
